Tricarboxylic acid cycle in Onychorhynchus coronatus

Class: Carbohydrate metabolism. Proteins placed by automatic annotation (unreviewed entries).

Sub-pathway: isocitrate from oxaloacetate
Step 1 of 2: citrate synthase (unknown stereospecificity) (EC 2.3.3.16); citrate (Si)-synthase (EC 2.3.3.1). Genes: Cs (ONYCOR_R11254, A0A7K6AD19)
  oxaloacetate + acetyl-CoA + H2O = citrate + CoA + H(+) [RHEA:16845]
Step 2 of 2: aconitate hydratase (EC 4.2.1.3). Genes: Aco2 (ONYCOR_R14114, A0A7K5ZWF0)
  citrate = D-threo-isocitrate [RHEA:10336]

Sub-pathway: succinate from succinyl-CoA (ligase route)
Step 1 of 1: succinate--CoA ligase (ADP-forming) (EC 6.2.1.5). Genes: Sucla2 (ONYCOR_R10101, A0A7K6A158)
  succinate + ATP + CoA = succinyl-CoA + ADP + phosphate [RHEA:17661]
Step 1 of 1: succinate--CoA ligase (GDP-forming) (EC 6.2.1.4). Genes: Suclg2 (ONYCOR_R02128, A0A7K5ZMG0)
  GTP + succinate + CoA = succinyl-CoA + GDP + phosphate [RHEA:22120]

Sub-pathway: fumarate from succinate (eukaryal route)
Step 1 of 1: succinate dehydrogenase (EC 1.3.5.1). Genes: Sdhb (ONYCOR_R13364, A0A7K6AC62)
  a quinone + succinate = fumarate + a quinol [RHEA:40523]

Sub-pathway: (S)-malate from fumarate
Step 1 of 1: fumarate hydratase (EC 4.2.1.2). Genes: Fh (ONYCOR_R14267, A0A7K5ZP60)
  (S)-malate = fumarate + H2O [RHEA:12460]
